Organism: Teichococcus aestuarii. Proteins placed by automatic annotation (unreviewed entries).

Member: UDP-glucose 4-epimerase (EC 5.1.3.2). Genes: galE (CR165_19765, A0A2U1UZG9)
  UDP-alpha-D-glucose = UDP-alpha-D-galactose [RHEA:22168]

Pathway: galactose metabolism (carbohydrate metabolism) in Teichococcus aestuarii.
